DUMP biosynthesis in Aestuariispira insulae

Class: Pyrimidine metabolism. Proteins placed by automatic annotation (unreviewed entries).

Sub-pathway: dUMP from dCTP (dUTP route)
Step 1 of 2: dCTP deaminase (EC 3.5.4.13). Genes: dcd (DFP90_105264, A0A3D9HKR7)
  dCTP + H2O + H(+) = dUTP + NH4(+) [RHEA:22680]
Step 2 of 2: dUTP diphosphatase (EC 3.6.1.23). Genes: dut (DFP90_110131, A0A3D9HAL6)
  dUTP + H2O = dUMP + diphosphate + H(+) [RHEA:10248]
